L-isoleucine biosynthesis in Roseovarius nubinhibens ISM

Class: Amino-acid biosynthesis. Proteins placed by automatic annotation (unreviewed entries).

Sub-pathway: 2-oxobutanoate from L-threonine
Step 1 of 1: threonine ammonia-lyase (EC 4.3.1.19). Genes: ilvA (ISM_06635, A3SKR9)
  L-threonine = 2-oxobutanoate + NH4(+) [RHEA:22108]

Sub-pathway: 2-oxobutanoate from pyruvate
Step 1 of 3: (R)-citramalate synthase (EC 2.3.3.21). Genes: ISM_04580 (A3SJK8)
  pyruvate + acetyl-CoA + H2O = (3R)-citramalate + CoA + H(+) [RHEA:19045]

Sub-pathway: L-isoleucine from 2-oxobutanoate
Step 1 of 4: acetolactate synthase (EC 2.2.1.6). Genes: ISM_15265 (A3SP47), ISM_15270 (A3SP48)
  2 pyruvate + H(+) = (2S)-2-acetolactate + CO2 [RHEA:25249]
Step 2 of 4: ketol-acid reductoisomerase (NADP(+)) (EC 1.1.1.86); ketol-acid reductoisomerase [NAD(P)(+)] (EC 1.1.1.383). Genes: ilvC (ISM_09871, A3SQL2)
  (2R)-2,3-dihydroxy-3-methylbutanoate + NADP(+) = (2S)-2-acetolactate + NADPH + H(+) [RHEA:22068]
  (2R,3R)-2,3-dihydroxy-3-methylpentanoate + NADP(+) = (S)-2-ethyl-2-hydroxy-3-oxobutanoate + NADPH + H(+) [RHEA:13493]
Step 3 of 4: dihydroxy-acid dehydratase (EC 4.2.1.9). Genes: ilvD (ISM_08925, A3SM27)
  (2R)-2,3-dihydroxy-3-methylbutanoate = 3-methyl-2-oxobutanoate + H2O [RHEA:24809]
  (2R,3R)-2,3-dihydroxy-3-methylpentanoate = (S)-3-methyl-2-oxopentanoate + H2O [RHEA:27694]
Step 4 of 4: branched-chain-amino-acid transaminase (EC 2.6.1.42). Genes: ilvE (ISM_07915, A3SLH5)
  L-valine + 2-oxoglutarate = 3-methyl-2-oxobutanoate + L-glutamate [RHEA:24813]
  L-leucine + 2-oxoglutarate = 4-methyl-2-oxopentanoate + L-glutamate [RHEA:18321]
  L-isoleucine + 2-oxoglutarate = (S)-3-methyl-2-oxopentanoate + L-glutamate [RHEA:24801]
